One subsystem of Path2Models BMID000000140329, a genome-scale metabolic model of Listeria welshimeri serovar 6b (strain ATCC 35897 / DSM 20650 / SLCC5334): 13 reactions and 15 genes.
The model assigns no subsystems; reactions are grouped by the KEGG pathway of their KEGG reaction, so a group may be only a fragment of its pathway. Arrows are two-way because the pipeline did not curate directions.

1. ATP:thiamine-diphosphate phosphotransferase, EC 2.7.4.15, 2.7.6.2
   Thiamin triphosphate + ADP <=> ATP + Thiamine diphosphate  (intracellular)
   Genes: lwe1836

2. ATP:thiamine diphosphotransferase, EC 2.7.6.2
   H(+) + AMP + Thiamine diphosphate <=> ATP + Thiamine  (intracellular)
   Genes: lwe1836

3. Thiamin hydrolase, EC 3.5.99.2
   H2O + Thiamine <=> H(+) + 4-amino-5-hydroxymethyl-2-methylpyrimidine + 5-(2-hydroxyethyl)-4-methylthiazole  (intracellular)
   Genes: lwe0286

4. ATP:4-amino-5-hydroxymethyl-2-methylpyrimidine 5-phosphotransferase, EC 2.7.1.49
   H(+) + ADP + 4-amino-2-methyl-5-phosphonatomethylpyrimidine(2-) <=> ATP + 4-amino-5-hydroxymethyl-2-methylpyrimidine  (intracellular)
   Genes: lwe0288 or MetaCyc_GI5X_304_MONOMER

5. ATP:4-methyl-5-(2-hydroxyethyl)-thiazole 2-phosphotransferase, EC 2.7.1.50
   H(+) + ADP + 4-methyl-5-(2-phosphonatooxyethyl)thiazole(2-) <=> ATP + 5-(2-hydroxyethyl)-4-methylthiazole  (intracellular)
   Genes: lwe0287 or MetaCyc_GI5X_303_MONOMER

6. Thiamin-triphosphate phosphohydrolase, EC 3.6.1.28
   Thiamin triphosphate + H2O <=> H(+) + Thiamine diphosphate + phosphate  (intracellular)
   Genes: lwe1836

7. ATP:thiamin-phosphate phosphotransferase, EC 2.7.4.16
   ATP + thiamine(1+) monophosphate(2-) <=> ADP + Thiamine diphosphate  (intracellular)

8. L-cysteine:[ThiI] sulfurtransferase, EC 2.8.1.7
   L-cysteine zwitterion + [Enzyme]-cysteine <=> L-alanine zwitterion + [Enzyme]-S-sulfanylcysteine  (intracellular)
   Genes: lwe1526 or lwe1606 or lwe2360

9. R07461
   [Enzyme]-S-sulfanylcysteine + C15813 <=> C15814  (intracellular)
   Genes: lwe1605

10. ATP:4-amino-2-methyl-5-phosphomethylpyrimidine phosphotransferase, EC 2.7.4.7
   2-Methyl-4-amino-5-hydroxymethylpyrimidine diphosphate + ADP <=> ATP + 4-amino-2-methyl-5-phosphonatomethylpyrimidine(2-)  (intracellular)
   Genes: lwe0288 or MetaCyc_GI5X_304_MONOMER or MetaCyc_GI5X_647_MONOMER

11. 2-methyl-4-amino-5-hydroxymethylpyrimidine-diphosphate:4-methyl-5-(2-phosphoethyl)-thiazole 2-methyl-4-aminopyridine-5-methenyltransferase, EC 2.5.1.3
   H(+) + 2-Methyl-4-amino-5-hydroxymethylpyrimidine diphosphate + 4-methyl-5-(2-phosphonatooxyethyl)thiazole(2-) <=> diphosphate(3-) + thiamine(1+) monophosphate(2-)  (intracellular)
   Genes: lwe0289 or MetaCyc_GI5X_305_MONOMER

12. 1-Deoxy-D-xylulose-5-phosphate pyruvate-lyase (carboxylating), EC 2.2.1.7
   H(+) + pyruvate + D-glyceraldehyde 3-phosphate <=> CO(2) + 1-deoxy-D-xylulose 5-phosphate(2-)  (intracellular)
   Genes: lwe1380 or MetaCyc_GI5X_1402_MONOMER

13. 2-(2-carboxy-4-methylthiazol-5-yl)ethyl phosphate isomerase, EC 5.3.99.10
   2-(2-carboxy-4-methylthiazol-5-yl)ethyl phosphate <=> (R,Z)- 2-(2-carboxy-4-methylthiazol-5(2H)-ylidene)ethyl phosphate  (intracellular)

Genes: lwe1836, lwe0286, lwe1605, lwe1526, lwe1606, lwe2360, lwe0287, MetaCyc_GI5X_303_MONOMER, lwe0288, MetaCyc_GI5X_304_MONOMER, MetaCyc_GI5X_647_MONOMER, lwe0289, MetaCyc_GI5X_305_MONOMER, lwe1380, MetaCyc_GI5X_1402_MONOMER

Subsystem: Thiamine metabolism